Pathway: Glycosaminoglycan degradation - Temnothorax longispinosus
KEGG pathway tln00531
Organism: Temnothorax longispinosus (Eukaryotes > Animals > Insects > Hymenoptera)
Genes are placed on KEGG's reference pathway by orthology. The organism may not use every step.
Only part of this genome's gene assignments is listed here.
Class: Metabolism > Glycan biosynthesis and metabolism

Heparan sulfate degradation (module M00078, partly present):
1. Heparan sulfate <=> (GlcA)2 (GlcN)1 (GlcNAc)1 (LIdoA)1 (S)4. Heparan sulfate + H2O <=> Heparan sulfate + G13034 (R07811, EC 3.2.1.166). Catalysed by heparanase: 139807939.
2. (GlcA)2 (GlcN)1 (GlcNAc)1 (LIdoA)1 (S)4 => (GlcA)2 (GlcN)1 (GlcNAc)1 (LIdoA)1 (S)3. G13034 + H2O <=> G13035 + Sulfate (R07812, EC 3.1.6.13). Catalysed by iduronate 2-sulfatase: Ids (139814291).
3. (GlcA)2 (GlcN)1 (GlcNAc)1 (LIdoA)1 (S)3 => (GlcA)2 (GlcN)1 (GlcNAc)1 (S)3. Reaction R07813.
4. (GlcA)2 (GlcN)1 (GlcNAc)1 (S)3 => (GlcA)2 (GlcN)1 (GlcNAc)1 (S)2. G13036 + H2O <=> G13037 + Sulfate (R07814, EC 3.10.1.1). Catalysed by N-sulfoglucosamine sulfohydrolase: Sgsh (139823117).
5. (GlcA)2 (GlcN)1 (GlcNAc)1 (S)2 => (GlcA)2 (GlcNAc)2 (S)2. Acetyl-CoA + G13037 <=> CoA + G13038 (R07815, EC 2.3.1.78). Catalysed by heparan-alpha-glucosaminide N-acetyltransferase: 139811563.
6. (GlcA)2 (GlcNAc)2 (S)2 => (GlcA)2 (GlcNAc)1 (S)2. G13038 + H2O <=> G13039 + N-Acetyl-D-glucosamine (R07816, EC 3.2.1.50). Catalysed by alpha-N-acetylglucosaminidase: Naglu (139820440).
7. (GlcA)2 (GlcNAc)1 (S)2 => (GlcA)2 (GlcNAc)1 (S)1. Reaction R07817.
8. (GlcA)2 (GlcNAc)1 (S)1 => (GlcA)1 (GlcNAc)1 (S)1. G13040 + H2O <=> G09660 + D-Glucuronate (R07818, EC 3.2.1.31). Catalysed by beta-glucuronidase: 139819844.
9. (GlcA)1 (GlcNAc)1 (S)1 => (GlcA)1 (GlcNAc)1. G09660 + H2O <=> G02632 + Sulfate (R07819, EC 3.1.6.14). Catalysed by N-acetylglucosamine-6-sulfatase: 139814379.

Keratan sulfate degradation (module M00079, partly present):
1. Keratan sulfate => (Gal)2 (GlcNAc)2 (S)3. Reaction R07805.
2. (Gal)2 (GlcNAc)2 (S)3 => (Gal)2 (GlcNAc)2 (S)2. Reaction R07806.
3. (Gal)2 (GlcNAc)2 (S)2 => (Gal)1 (GlcNAc)2 (S)2. Reaction R07807.
4. (Gal)1 (GlcNAc)2 (S)2 => (Gal)1 (GlcNAc)2 (S)1. G13073 + H2O <=> G13074 + Sulfate (R07808, EC 3.1.6.14). Catalysed by N-acetylglucosamine-6-sulfatase: 139814379.
5. (Gal)1 (GlcNAc)2 (S)1 => (Gal)1 (GlcNAc)1 (S)1. G13074 + H2O <=> G01391 + N-Acetyl-D-glucosamine (R07809, EC 3.2.1.52). Catalysed by hexosaminidase: Hexo1 (139811562), 139820664.
  Alternative to steps 4-5: (Gal)1 (GlcNAc)2 (S)2 => (Gal)1 (GlcNAc)1 (S)1. G13073 + H2O <=> G01391 + N-Acetyl-D-glucosamine 6-sulfate (R07810, EC 3.2.1.52). Catalysed by hexosaminidase: Hexo1, 139820664.

Further reactions:
  (GalNAc)2 (GlcA)1 (LIdoA)1 (S)3 => (GalNAc)2 (GlcA)1 (LIdoA)1 (S)2. G13041 + H2O <=> G13042 + Sulfate (R07821, EC 3.1.6.13). Catalysed by iduronate 2-sulfatase: Ids.
  (GalNAc)2 (GlcA)1 (S)1 => DWA-2. G13043 + H2O <=> DWA-2 + N-Acetylgalactosamine (R07824, EC 3.2.1.35). Catalysed by hyaluronoglucosaminidase: 139815296.
  (GalNAc)2 (GlcA)1 (S)2 => DWA-2. G12336 + H2O <=> DWA-2 + N-Acetylgalactosamine 4-sulfate (R07825, EC 3.2.1.35). Catalysed by hyaluronoglucosaminidase: 139815296.
  Hyaluronic acid => (GlcA)2 (GlcNAc)2. Hyaluronic acid + H2O <=> Hyaluronic acid + G00526 (R10905, EC 3.2.1.35). Catalysed by hyaluronoglucosaminidase: 139815296.
  (GlcA)2 (GlcNAc)2 => (GlcA)1 (GlcNAc)2. G00526 + H2O <=> G00711 + D-Glucuronate (R10830, EC 3.2.1.31). Catalysed by beta-glucuronidase: 139819844.
